# Photosynthesis > photophosphorylation > photosystem II > assembly > assembly factor (Psb29)

Organism: Arabidopsis thaliana
Source: MapMan bin assignment (PLAZA 5.0)

Genes assigned to this bin (1):
- PSB29 (photosystem II reaction center PSB29 protein)

Identifier: 1.1.1.3.10
Parent bin: Photosynthesis > photophosphorylation > photosystem II > assembly
